Organism: Bacillus cytotoxicus NVH 391-98. Proteins placed by automatic annotation (unreviewed entries).

Member. Genes: Bcer98_1044 (A7GML2)
  (3R)-3-hydroxybutanoyl-CoA + [(3R)-hydroxybutanoate](n) = [(3R)-hydroxybutanoate](n+1) + CoA [RHEA:15405]

Pathway: poly-(R)-3-hydroxybutanoate biosynthesis (biopolymer metabolism) in Bacillus cytotoxicus NVH 391-98.
